UMP biosynthesis via salvage pathway in Halpernia frigidisoli

Class: Pyrimidine metabolism. Proteins placed by automatic annotation (unreviewed entries).

Sub-pathway: UMP from uridine
Step 1 of 1: uridine/cytidine kinase (EC 2.7.1.48). Genes: SAMN05443292_0792 (A0A1I3DZI1)
  cytidine + ATP = CMP + ADP + H(+) [RHEA:24674]
  uridine + ATP = UMP + ADP + H(+) [RHEA:16825]
